Phosphatidylinositol signaling pathway in Dufourea novaeangliae

Class: Signal transduction. Proteins placed by automatic annotation (unreviewed entries).

Other members. Genes: WN55_09537 (A0A154P0G1)
